Sulfur relay system - Bartonella taylorii
KEGG pathway btay04122
Organism: Bartonella taylorii (Prokaryotes > Bacteria > Alphaproteobacteria > Bartonella)
Projected from a reference pathway through KEGG orthologs, so not all of it need apply to this organism.
Class: Genetic Information Processing > Folding, sorting and degradation

## Interactions and regulation (reference wiring, genes placed by orthology)
  Key: -> activation, -| inhibition, => induced expression, =| repressed expression, --- binding, -+- dissociation, ..> indirect effect, -/- lost interaction, ... state change.
  LAJ60_01225 [iscS] -> LAJ60_04435 [moeB]/LAJ60_07385 [moeB]

## Genes
  LAJ60_01225: cysteine desulfurase [K04487; EC 2.8.1.7]
  mnmA (LAJ60_03385): tRNA 2-thiouridine(34) synthase MnmA [K00566; EC 2.8.1.13]
  LAJ60_04435: ThiF family adenylyltransferase [K21029; EC 2.7.7.80]
  LAJ60_07385: molybdopterin-synthase adenylyltransferase MoeB [K21029; EC 2.7.7.80]
  thiS (LAJ60_00070): sulfur carrier protein ThiS [K03154]
